Path2Models BMID000000140496: Zeatin biosynthesis
Organism: Ciona intestinalis
1 reaction and 1 gene.
The model assigns no subsystems; reactions are grouped by the KEGG pathway of their KEGG reaction, so a group may be only a fragment of its pathway. Arrows are two-way because the pipeline did not curate directions.

1. delta2-isopentenyl-diphosphate:tRNA isopentenyltransferase (MNXR59223_i), EC 2.5.1.75, 2.5.1.8
   Dimethylallyl diphosphate + polynucleotide <=> diphosphate(3-) + tRNA containing 6-isopentenyladenosine  (intracellular)
   Genes: LOC100183800